Organism: Setaria viridis
Source: MapMan bin assignment (PLAZA 5.0)

Genes assigned to this bin (2):
- LOC117855724 (cytochrome c oxidase subunit 5C)
- LOC140222391 (cytochrome c oxidase subunit 5C)

MapMan bin: Cellular respiration > oxidative phosphorylation > cytochrome c oxidase complex > core components > component COX5c
Identifier: 2.4.5.1.5
Parent bin: Cellular respiration > oxidative phosphorylation > cytochrome c oxidase complex > core components
